DTTP biosynthesis in Aliiroseovarius halocynthiae

Class: Pyrimidine metabolism. Proteins placed by automatic annotation (unreviewed entries).

Member: thymidylate synthase (FAD) (EC 2.1.1.148). Genes: thyX (FIL88_08660, A0A545SSE5)
  dUMP + (6R)-5,10-methylene-5,6,7,8-tetrahydrofolate + NADPH + H(+) = dTMP + (6S)-5,6,7,8-tetrahydrofolate + NADP(+) [RHEA:29043]
